A KEGG organism pathway
Organism: Limnospira fusiformis (Prokaryotes > Bacteria > Cyanobacteriota > Limnospira)
Projected from a reference pathway through KEGG orthologs, so not all of it need apply to this organism.

Reaction sequence 1
Step 1: Oxaloacetate + Acetyl-CoA <=> Citrate. Citrate + CoA <=> Acetyl-CoA + H2O + Oxaloacetate (R00351, EC 2.3.3.1). Catalysed by citrate synthase: HFV01_24120.
Step 2: Citrate <=> Isocitrate. Citrate <=> cis-Aconitate + H2O (R01325, EC 4.2.1.3). Catalysed by aconitate hydratase 2 / 2-methylisocitrate dehydratase: acnB (HFV01_11285). Then: Isocitrate <=> cis-Aconitate + H2O (R01900, EC 4.2.1.3). Catalysed by aconitate hydratase 2 / 2-methylisocitrate dehydratase: acnB. Alternatively: Citrate <=> Isocitrate (R01324, EC 4.2.1.3). Catalysed by aconitate hydratase 2 / 2-methylisocitrate dehydratase: acnB.
Step 3: Isocitrate => 2-Oxoglutarate. Isocitrate + NADP+ <=> Oxalosuccinate + NADPH + H+ (R01899, EC 1.1.1.42). Catalysed by isocitrate dehydrogenase: HFV01_20815. Then: Oxalosuccinate <=> 2-Oxoglutarate + CO2 (R00268, EC 1.1.1.42). Catalysed by isocitrate dehydrogenase: HFV01_20815. Alternatively: Isocitrate + NADP+ <=> 2-Oxoglutarate + CO2 + NADPH + H+ (R00267, EC 1.1.1.42). Catalysed by isocitrate dehydrogenase: HFV01_20815.

Reaction sequence 2
Step 1: Pyruvate + Thiamin diphosphate => 2-(alpha-Hydroxyethyl)thiamine diphosphate. Pyruvate + Thiamin diphosphate <=> 2-(alpha-Hydroxyethyl)thiamine diphosphate + CO2 (R00014, EC 1.2.4.1). Catalysed by pyruvate dehydrogenase E1 component subunit alpha: pdhA (HFV01_04920); pyruvate dehydrogenase E1 component subunit beta: HFV01_25325.
Step 2: 2-(alpha-Hydroxyethyl)thiamine diphosphate + Enzyme N6-(lipoyl)lysine <=> [Dihydrolipoyllysine-residue acetyltransferase] S-acetyldihydrolipoyllysine + Thiamin diphosphate (R03270, EC 1.2.4.1). Catalysed by pyruvate dehydrogenase E1 component subunit alpha: pdhA; pyruvate dehydrogenase E1 component subunit beta: HFV01_25325.
Step 3: [Dihydrolipoyllysine-residue acetyltransferase] S-acetyldihydrolipoyllysine <=> Acetyl-CoA + Enzyme N6-(dihydrolipoyl)lysine. Acetyl-CoA + Enzyme N6-(dihydrolipoyl)lysine <=> CoA + [Dihydrolipoyllysine-residue acetyltransferase] S-acetyldihydrolipoyllysine (R02569, EC 2.3.1.12). Catalysed by pyruvate dehydrogenase E2 component (dihydrolipoyllysine-residue acetyltransferase): HFV01_07245.
* Alternative to steps 1-3: Pyruvate => Acetyl-CoA. Pyruvate + CoA + NAD+ <=> Acetyl-CoA + CO2 + NADH + H+ (R00209, EC 1.2.1.104). Catalysed by pyruvate dehydrogenase E1 component subunit alpha: pdhA; pyruvate dehydrogenase E1 component subunit beta: HFV01_25325; dihydrolipoyl dehydrogenase: lpdA (HFV01_11370); pyruvate dehydrogenase E2 component (dihydrolipoyllysine-residue acetyltransferase): HFV01_07245. Alternatively: 2 Reduced ferredoxin + Acetyl-CoA + CO2 + 2 H+ <=> 2 Oxidized ferredoxin + Pyruvate + CoA (R01196, EC 1.2.7.1). Catalysed by pyruvate-ferredoxin/flavodoxin oxidoreductase: nifJ (HFV01_05535). Alternatively: Pyruvate + CoA + Oxidized flavodoxin <=> Acetyl-CoA + CO2 + Reduced flavodoxin (R10866, EC 1.2.8.1). Catalysed by pyruvate-ferredoxin/flavodoxin oxidoreductase: nifJ.
Step 4: Enzyme N6-(dihydrolipoyl)lysine <=> Enzyme N6-(lipoyl)lysine. Enzyme N6-(dihydrolipoyl)lysine + NAD+ <=> Enzyme N6-(lipoyl)lysine + NADH + H+ (R07618, EC 1.8.1.4). Catalysed by dihydrolipoyl dehydrogenase: lpdA.

Reaction sequence 3 (genes listed for only part of it)
Step 1: Acetyl-CoA + Oxaloacetate <=> Citrate. Reaction R00351 (HFV01_24120), as in step 1 of reaction sequence 1.
Step 2: Citrate <=> Isocitrate. Reaction R01325 (acnB), as in step 2 of reaction sequence 1. Then: Reaction R01900 (acnB), as in step 2 of reaction sequence 1. Alternatively: Reaction R01324 (acnB), as in step 2 of reaction sequence 1.
Step 3: Isocitrate => 2-Oxoglutarate. Reaction R01899 (HFV01_20815), as in step 3 of reaction sequence 1. Then: Reaction R00268 (HFV01_20815), as in step 3 of reaction sequence 1. Alternatively: Reaction R00267 (HFV01_20815), as in step 3 of reaction sequence 1.
Step 4: 2-Oxoglutarate + Enzyme N6-(lipoyl)lysine => [Dihydrolipoyllysine-residue succinyltransferase] S-succinyldihydrolipoyllysine. Reaction R00621 then R03316 or R01700. No gene is listed for this step.
Step 5: [Dihydrolipoyllysine-residue succinyltransferase] S-succinyldihydrolipoyllysine <=> Succinyl-CoA + Enzyme N6-(dihydrolipoyl)lysine. Reaction R02570. No gene is listed for this step.
Step 6: Enzyme N6-(dihydrolipoyl)lysine <=> Enzyme N6-(lipoyl)lysine. Reaction R07618 (lpdA), as in step 4 of reaction sequence 2.
Step 7: Succinyl-CoA <=> Succinate. ATP + Succinate + CoA <=> ADP + Orthophosphate + Succinyl-CoA (R00405, EC 6.2.1.5). Catalysed by succinyl-CoA synthetase alpha subunit: HFV01_22885; succinyl-CoA synthetase beta subunit: HFV01_22880.
Step 8: Succinate <=> Fumarate. Quinone + Succinate <=> Hydroquinone + Fumarate (R02164, EC 1.3.5.1). Catalysed by succinate dehydrogenase flavoprotein subunit: HFV01_17640; succinate dehydrogenase iron-sulfur subunit: HFV01_10235; succinate dehydrogenase cytochrome b subunit: HFV01_26155.
Step 9: Fumarate <=> (S)-Malate. (S)-Malate <=> Fumarate + H2O (R01082, EC 4.2.1.2). Catalysed by fumarate hydratase, class II: fumC (HFV01_13015).
Step 10: (S)-Malate <=> Oxaloacetate. (S)-Malate + NAD+ <=> Oxaloacetate + NADH + H+ (R00342, EC 1.1.1.37). Catalysed by malate dehydrogenase: mdh (HFV01_13100).

Further reactions
* Oxaloacetate => Phosphoenolpyruvate. ATP + Oxaloacetate <=> ADP + Phosphoenolpyruvate + CO2 (R00341, EC 4.1.1.49). Catalysed by phosphoenolpyruvate carboxykinase (ATP): pckA (HFV01_20825).

Compounds on the reference map, across all species
Pyruvate; Acetyl-CoA; 2-Oxoglutarate; Oxaloacetate; Succinate; Thiamin diphosphate; Phosphoenolpyruvate; Succinyl-CoA; Fumarate; (S)-Malate; Citrate; Isocitrate; cis-Aconitate; 2-(alpha-Hydroxyethyl)thiamine diphosphate; Oxalosuccinate; 3-Carboxy-1-hydroxypropyl-ThPP; Enzyme N6-(lipoyl)lysine; Enzyme N6-(dihydrolipoyl)lysine; [Dihydrolipoyllysine-residue succinyltransferase] S-succinyldihydrolipoyllysine; [Dihydrolipoyllysine-residue acetyltransferase] S-acetyldihydrolipoyllysine

Name of this pathway: Citrate cycle (TCA cycle) - Limnospira fusiformis
KEGG pathway lfs00020
Class: Metabolism > Carbohydrate metabolism

The citrate cycle (TCA cycle, Krebs cycle) is an important aerobic pathway for the final steps of the oxidation of carbohydrates and fatty acids. The cycle starts with acetyl-CoA, the activated form of acetate, derived from glycolysis and pyruvate oxidation for carbohydrates and from beta oxidation of fatty acids. The two-carbon acetyl group in acetyl-CoA is transferred to the four-carbon compound of oxaloacetate to form the six-carbon compound of citrate. In a series of reactions two carbons in citrate are oxidized to CO2 and the reaction pathway supplies NADH for use in the oxidative phosphorylation and other metabolic processes. The pathway also supplies important precursor metabolites including 2-oxoglutarate. At the end of the cycle the remaining four-carbon part is transformed back to oxaloacetate. According to the genome sequence data, many organisms seem to lack genes for the full cycle, but contain genes for specific segments.

Modules complete in this genome
* Citrate cycle, first carbon oxidation, oxaloacetate => 2-oxoglutarate (M00010)
* Gluconeogenesis, oxaloacetate => fructose-6P (M00003)
* Pyruvate oxidation, pyruvate => acetyl-CoA (M00307)

Related pathways
* Glycolysis / Gluconeogenesis; Ascorbate and aldarate metabolism; Fatty acid biosynthesis; Fatty acid degradation; Oxidative phosphorylation; Arginine biosynthesis; Alanine, aspartate and glutamate metabolism; Valine, leucine and isoleucine degradation; Tyrosine metabolism; D-Amino acid metabolism; Glyoxylate and dicarboxylate metabolism
